Organism: Amazona collaria. Proteins placed by automatic annotation (unreviewed entries).

Other members. Genes: ENSACOG00000003773.1 (A0A8B9FBH2), ENSACOG00000009178.1 (A0A8B9FTF1), ENSACOG00000011573.1 (A0A8B9FYT5), ENSACOG00000013959.1 (A0A8B9G819), ENSACOG00000014982.1 (A0A8B9GI89), ENSACOG00000000217.1 (A0A8B9IRA5), ENSACOG00000003267.1 (A0A8B9ITC3)

Pathway: protein sumoylation (protein modification) in Amazona collaria.
